AGORA2 Lactobacillus fermentum 28 3 CHN: Lysine metabolism
Organism: Lactobacillus fermentum 28 3 CHN
11 reactions and 15 genes.
Reactions are grouped by the subsystem they have in other AGORA2 strains.

reaction | equation | compartment | EC | gene rule | PMID
3ABUTCOAL: 3-aminobutyryl-CoA ammonia-lyase | L-3-Aminobutyryl-CoA + H+ -> crotonoyl-CoA(4-) + Ammonium | cytoplasm | 4.3.1.14 | WP_003685168.1 | -
ACCOALYS2: Lysine biosynthesis AAA pathway 2/AcetylCoA to Lysine | N2-Acetyl-L-aminoadipyl-delta-phosphate + NADPH -> N2-Acetyl-L-aminoadipate semialdehyde + NADP+ + phosphate | cytoplasm | - | FA028_RS06850 or HMPREF0513_RS00810 | -
CELYSOR: N2-(D-1-carboxylethyl)-L-lysine:NADP+ oxidoreductase (L-lysine-forming) | H2O + Lysopine + NADP+ <-> H+ + L-lysine + NADPH + Pyruvate | cytoplasm | - | WP_004563055.1 or HMPREF0513_RS04490 | -
LYSDC: lysine decarboxylase | H+ + L-lysine -> 1,5-Diaminopentane + CO2 | cytoplasm | 4.1.1.18 | FA028_RS03575 | -
4HTHDS: 4-hydroxy-tetrahydrodipicolinate synthase | L-Aspartate 4-semialdehyde + Pyruvate <-> 4-hydroxy-tetrahydrodipicolinate + H2O + H+ | cytoplasm | - | 575599.3.267.peg | -
4HTHDR: 4-hydroxy-tetrahydrodipicolinate reductase | 4-hydroxy-tetrahydrodipicolinate + H+ + NADH <-> H2O + NAD+ + 2,3,4,5-Tetrahydrodipicolinate | cytoplasm | - | 575599.3.266.peg | -
26DAPLLATi: L,L-diaminopimelate aminotransferase (irreversible) | L-glutamate + H2O + H+ + 2,3,4,5-Tetrahydrodipicolinate -> LL-2,6-Diaminoheptanedioate + 2-Oxoglutarate | cytoplasm | - | 575599.3.269.peg | -
DAPE: diaminopimelate epimerase | LL-2,6-Diaminoheptanedioate <-> meso-2,6-Diaminoheptanedioate | cytoplasm | 5.1.1.7 | HMPREF0513_RS00850 or WP_003684973.1 | -
DAPDC: diaminopimelate decarboxylase | meso-2,6-Diaminoheptanedioate + H+ -> CO2 + L-lysine | cytoplasm | 4.1.1.20 | 575599.3.394_21.peg or 575599.3.775_21.peg | -
ACEDIPIT: Acetyl-L,L-diaminopimelate aminotransferase | 2-Oxoglutarate + N6-Acetyl-LL-2,6-diaminoheptanedioate <-> N Acetyl L 2 amino 6 oxopimelate + L-glutamate | cytoplasm | 2.6.1.- | 575599.3.268.peg | -
DAPDAi: N-acetyl-L,L-diaminopimelate deacetylase irreversible | H2O + N6-Acetyl-LL-2,6-diaminoheptanedioate -> LL-2,6-Diaminoheptanedioate + Acetate | cytoplasm | - | 575599.3.272_17.peg | -

Genes: 575599.3.269.peg, WP_003685168.1, 575599.3.266.peg, 575599.3.267.peg, FA028_RS06850, HMPREF0513_RS00810, 575599.3.268.peg, WP_004563055.1, HMPREF0513_RS04490, 575599.3.272_17.peg, 575599.3.394_21.peg, 575599.3.775_21.peg, HMPREF0513_RS00850, WP_003684973.1, FA028_RS03575